EMBL GEMs Bacillus alkalitelluris 10368: Fatty acid activation
Organism: Bacillus alkalitelluris 10368
3 reactions and 3 genes.
The model file names no subsystems; reactions are grouped by the subsystem or pathway that their identifiers have in BiGG, VMH, KEGG or MetaCyc, so a group may be only a fragment of its pathway.

1. Fatty acid  CoA ligase  hexadecanoate, EC 6.2.1.3
   ATP + CoA + Hexadecanoate (n-C16:0) => AMP + Palmitoyl-CoA (n-C16:0CoA) + Diphosphate  (cytosol)
   Genes: WP_088074605.1 or WP_088076151.1 or WP_088076765.1

2. Fatty acid  CoA ligase  hexadecenoate
   ATP + CoA + Hexadecenoate (n-C16:1) => AMP + Hexadecenoyl-CoA (n-C16:1CoA) + Diphosphate  (cytosol)
   Genes: WP_088074605.1 or WP_088076151.1 or WP_088076765.1

3. Fatty acid  CoA ligase  octadecenoate
   ATP + CoA + Octadecenoate (n-C18:1) => AMP + Octadecenoyl-CoA (n-C18:1CoA) + Diphosphate  (cytosol)
   Genes: WP_088074605.1 or WP_088076151.1 or WP_088076765.1

Genes: WP_088074605.1, WP_088076151.1, WP_088076765.1